Target: Cd101
Organism: Rattus norvegicus (translated from human by orthology)
Identifier: F1M3S1

Regulation collected from pathway and interaction resources:
Foxp3 induces transcription of Cd101 [HTRIdb, IntAct; PMID 25567984, 20554955]
A0A0G2JSI8 regulates transcription of Cd101 [HTRIdb; PMID 20610535]
E2f4 regulates transcription of Cd101 [HTRIdb; PMID 17531812]
Binding partners, no direction known: A0A8I5ZKD8 [HPRD, SPIKE; PMID 16169070]; Puf60 [HPRD, SPIKE; PMID 16169070]; Sh3gl3 [HPRD, SPIKE; PMID 16169070, 16713569]; Srsf5 [HPRD, SPIKE; PMID 16169070]